Pathway: One carbon pool by folate - Pseudomonas qingdaonensis
KEGG pathway pqi00670
Organism: Pseudomonas qingdaonensis (Prokaryotes > Bacteria > other Gammaproteobacteria > Pseudomonas)
Derived from the reference map by orthology, which does not show that the pathway is active here.
Only part of this genome's gene assignments is listed here.
Class: Metabolism > Metabolism of cofactors and vitamins

[Betaine biosynthesis, choline => betaine (module M00555, complete in this genome)]
1) Choline => Betaine aldehyde. Choline + Acceptor <=> Betaine aldehyde + Reduced acceptor (R01025, EC 1.1.99.1). Catalysed by choline dehydrogenase: betA (KH389_25245).
2) Betaine aldehyde => Betaine. Betaine aldehyde + NAD+ + H2O <=> Betaine + NADH + 2 H+ (R02565, EC 1.2.1.8). Catalysed by betaine-aldehyde dehydrogenase: KH389_11600, KH389_21495, betB (KH389_25240). Alternatively: Betaine aldehyde + NADP+ + H2O <=> Betaine + NADPH + 2 H+ (R02566, EC 1.2.1.8). Catalysed by betaine-aldehyde dehydrogenase: KH389_11600, KH389_21495, betB.

[Cysteine biosynthesis, homocysteine + serine => cysteine (module M00338, complete in this genome)]
1) L-Serine + L-Homocysteine => L-Cystathionine. L-Serine + L-Homocysteine <=> L-Cystathionine + H2O (R01290, EC 4.2.1.22). Catalysed by cystathionine beta-synthase: KH389_03895.
2) L-Cystathionine => L-Cysteine. L-Cystathionine + H2O <=> L-Cysteine + Ammonia + 2-Oxobutanoate (R01001, EC 4.4.1.1). Catalysed by cystathionine gamma-lyase: KH389_03890.

[Methionine degradation (module M00035, partly present)]
1) L-Methionine => S-Adenosyl-L-methionine. Orthophosphate + Diphosphate + S-Adenosyl-L-methionine <=> ATP + L-Methionine + H2O (R00177, EC 2.5.1.6). Catalysed by S-adenosylmethionine synthetase: metK (KH389_02090).
2) S-Adenosyl-L-methionine => S-Adenosyl-L-homocysteine. Reaction R04858.
3) S-Adenosyl-L-homocysteine => L-Homocysteine. S-Adenosyl-L-homocysteine + H2O <=> Adenosine + L-Homocysteine (R00192, EC 3.13.2.1). Catalysed by adenosylhomocysteinase: ahcY (KH389_02030).
4) L-Serine + L-Homocysteine => L-Cystathionine. Reaction R01290 (KH389_03895), as in step 1 of module M00338.

[C1-unit interconversion, prokaryotes (module M00140, partly present)]
1) Tetrahydrofolate <=> 5,10-Methylenetetrahydrofolate. 5,10-Methylenetetrahydrofolate + Glycine + H2O <=> Tetrahydrofolate + L-Serine (R00945, EC 2.1.2.1). Catalysed by glycine hydroxymethyltransferase: KH389_03500, KH389_25075.
2) 5,10-Methylenetetrahydrofolate <=> 5,10-Methenyltetrahydrofolate. 5,10-Methylenetetrahydrofolate + NADP+ <=> 5,10-Methenyltetrahydrofolate + NADPH (R01220, EC 1.5.1.5). Catalysed by methylenetetrahydrofolate dehydrogenase (NADP+) / methenyltetrahydrofolate cyclohydrolase: folD (KH389_18200).
3) 5,10-Methenyltetrahydrofolate <=> 10-Formyltetrahydrofolate. 5,10-Methenyltetrahydrofolate + H2O <=> 10-Formyltetrahydrofolate + H+ (R01655, EC 3.5.4.9). Catalysed by methylenetetrahydrofolate dehydrogenase (NADP+) / methenyltetrahydrofolate cyclohydrolase: folD.
4) 10-Formyltetrahydrofolate <=> Tetrahydrofolate. Reaction R00943.

[Further reactions]
5-Methyltetrahydrofolate <=> Tetrahydrofolate. 5-Methyltetrahydrofolate + L-Homocysteine <=> Tetrahydrofolate + L-Methionine (R00946, EC 2.1.1.13). Catalysed by 5-methyltetrahydrofolate--homocysteine methyltransferase: metH (KH389_11135).
Tetrahydrofolate <=> 5,10-Methylenetetrahydrofolate. [Protein]-S8-aminomethyldihydrolipoyllysine + Tetrahydrofolate <=> Dihydrolipoylprotein + 5,10-Methylenetetrahydrofolate + Ammonia (R04125, EC 2.1.2.10). Catalysed by glycine cleavage system T protein (aminomethyltransferase): gcvT (KH389_05190), gcvT (KH389_25850).
5,10-Methylenetetrahydrofolate <=> Dihydrofolate. dUMP + 5,10-Methylenetetrahydrofolate <=> Dihydrofolate + dTMP (R02101, EC 2.1.1.45). Catalysed by thymidylate synthase: KH389_25635.
Dihydrofolate <=> Tetrahydrofolate. Tetrahydrofolate + NAD+ <=> Dihydrofolate + NADH + H+ (R00936, EC 1.5.1.3). Catalysed by dihydrofolate reductase: KH389_25575; dihydromonapterin reductase / dihydrofolate reductase: folM (KH389_22575).
Dihydrofolate <=> Tetrahydrofolate. Tetrahydrofolate + NADP+ <=> Dihydrofolate + NADPH + H+ (R00939, EC 1.5.1.3). Catalysed by dihydrofolate reductase: KH389_25575; dihydromonapterin reductase / dihydrofolate reductase: folM.
5,10-Methylenetetrahydrofolate => 5-Methyltetrahydrofolate. 5-Methyltetrahydrofolate + NAD+ <=> 5,10-Methylenetetrahydrofolate + NADH + H+ (R07168, EC 1.5.1.54). Catalysed by methylenetetrahydrofolate reductase (NADH): metF (KH389_02025).
5,10-Methenyltetrahydrofolate => Folinic acid. Folinic acid <=> 5,10-Methenyltetrahydrofolate + H2O (R02300, EC 2.1.2.10). Catalysed by glycine cleavage system T protein (aminomethyltransferase): gcvT.
Folinic acid => 5,10-Methenyltetrahydrofolate. ATP + Folinic acid + H+ <=> ADP + Orthophosphate + 5,10-Methenyltetrahydrofolate (R02301, EC 6.3.3.2). Catalysed by 5-formyltetrahydrofolate cyclo-ligase: KH389_25900.
5,10-Methenyltetrahydrofolate => Tetrahydrofolate. 5'-Phosphoribosylglycinamide + 5,10-Methenyltetrahydrofolate + H2O <=> 5'-Phosphoribosyl-N-formylglycinamide + Tetrahydrofolate (R04326, EC 2.1.2.2). Catalysed by phosphoribosylglycinamide formyltransferase 1: purN (KH389_20400).
10-Formyltetrahydrofolate => Tetrahydrofolate. 10-Formyltetrahydrofolate + H2O <=> Formate + Tetrahydrofolate (R00944, EC 3.5.1.10). Catalysed by formyltetrahydrofolate deformylase: purU (KH389_21700), purU (KH389_25050).
10-Formyltetrahydrofolate <=> Tetrahydrofolate. 10-Formyltetrahydrofolate + 5'-Phosphoribosylglycinamide <=> Tetrahydrofolate + 5'-Phosphoribosyl-N-formylglycinamide (R04325, EC 2.1.2.2). Catalysed by phosphoribosylglycinamide formyltransferase 1: purN.
10-Formyltetrahydrofolate <=> Tetrahydrofolate. 10-Formyltetrahydrofolate + 1-(5'-Phosphoribosyl)-5-amino-4-imidazolecarboxamide <=> Tetrahydrofolate + 1-(5'-Phosphoribosyl)-5-formamido-4-imidazolecarboxamide (R04560, EC 2.1.2.3). Catalysed by phosphoribosylaminoimidazolecarboxamide formyltransferase / IMP cyclohydrolase: purH (KH389_02835).
Folate => Tetrahydrofolate. Tetrahydrofolate + 2 NAD+ <=> Folate + 2 NADH + 2 H+ (R00937, EC 1.5.1.3). Catalysed by dihydrofolate reductase: KH389_25575.
Folate => Tetrahydrofolate. Tetrahydrofolate + 2 NADP+ <=> Folate + 2 NADPH + 2 H+ (R00940, EC 1.5.1.3). Catalysed by dihydrofolate reductase: KH389_25575.
Folate <=> Dihydrofolate. Dihydrofolate + NAD+ <=> Folate + NADH + H+ (R02235, EC 1.5.1.3). Catalysed by dihydrofolate reductase: KH389_25575.
Folate <=> Dihydrofolate. Dihydrofolate + NADP+ <=> Folate + NADPH + H+ (R02236, EC 1.5.1.3). Catalysed by dihydrofolate reductase: KH389_25575.

[Other genes on the map]
gcvP (KH389_05200): aminomethyl-transferring glycine dehydrogenase [K00281; EC 1.4.4.2]
lpdA (KH389_08205): dihydrolipoyl dehydrogenase [K00382; EC 1.8.1.4]
lpdA (KH389_09335): dihydrolipoyl dehydrogenase [K00382; EC 1.8.1.4]
lpdA (KH389_26975): dihydrolipoyl dehydrogenase [K00382; EC 1.8.1.4]
gcvH (KH389_05205): glycine cleavage system H protein [K02437]
gcvH (KH389_25845): glycine cleavage system H protein [K02437]

[Modules complete in this genome]
Cysteine biosynthesis, homocysteine + serine => cysteine (M00338)
Betaine biosynthesis, choline => betaine (M00555)
Glycine cleavage system (M00621)
